AMP biosynthesis via salvage pathway in Tolypocladium ophioglossoides CBS 100239

Class: Purine metabolism. Proteins placed by automatic annotation (unreviewed entries).

Sub-pathway: AMP from adenine
Step 1 of 1: adenine phosphoribosyltransferase (EC 2.4.2.7). Genes: TOPH_03931 (A0A0L0NAZ0)
  AMP + diphosphate = 5-phospho-alpha-D-ribose 1-diphosphate + adenine [RHEA:16609]

Sub-pathway: AMP from adenosine
Step 1 of 1: adenosine kinase (EC 2.7.1.20). Genes: TOPH_00470 (A0A0L0NKW9)
  adenosine + ATP = AMP + ADP + H(+) [RHEA:20824]
